Regulon: Lus10035504.g targets
Species: Linum usitatissimum
Database: PlantRegMap

Targets with a motif in a conserved element (693):
Lus10007999.g, Lus10002014.g, Lus10004073.g, Lus10017853.g, Lus10008002.g, Lus10025628.g, Lus10009400.g, Lus10003615.g, Lus10039183.g, Lus10036651.g, Lus10032914.g, Lus10027376.g, Lus10023565.g, Lus10019174.g, Lus10035709.g, Lus10022716.g, Lus10024512.g, Lus10030102.g, Lus10033654.g, Lus10039919.g, Lus10003142.g, Lus10033192.g, Lus10024062.g, Lus10004584.g, Lus10003361.g,
Lus10039185.g, Lus10041543.g, Lus10029449.g, Lus10041128.g, Lus10009801.g, Lus10006374.g, Lus10002721.g, Lus10005884.g, Lus10033129.g, Lus10029751.g, Lus10025454.g, Lus10020160.g, Lus10035822.g, Lus10042236.g, Lus10025783.g, Lus10014734.g, Lus10022580.g, Lus10032240.g, Lus10033879.g, Lus10014345.g, Lus10031661.g, Lus10003528.g, Lus10017004.g, Lus10021573.g, Lus10038119.g,
Lus10016623.g, Lus10031168.g, Lus10006757.g, Lus10009724.g, Lus10033214.g, Lus10038544.g, Lus10018092.g, Lus10004720.g, Lus10035201.g, Lus10007819.g, Lus10025876.g, Lus10022222.g, Lus10039325.g, Lus10040541.g, Lus10036288.g, Lus10025570.g, Lus10040763.g, Lus10042947.g, Lus10031022.g, Lus10026510.g, Lus10014551.g, Lus10022277.g, Lus10016690.g, Lus10024450.g, Lus10023119.g,
Lus10037919.g, Lus10009388.g, Lus10024125.g, Lus10037267.g, Lus10039853.g, Lus10036715.g, Lus10009387.g, Lus10013284.g, Lus10010269.g, Lus10036604.g, Lus10040082.g, Lus10034414.g, Lus10036650.g, Lus10035133.g, Lus10014961.g, Lus10029315.g, Lus10008526.g, Lus10000586.g, Lus10022677.g, Lus10037446.g, Lus10006393.g, Lus10014631.g, Lus10021587.g, Lus10036649.g, Lus10025804.g,
Lus10013914.g, Lus10024246.g, Lus10021369.g, Lus10024794.g, Lus10008776.g, Lus10002188.g, Lus10038168.g, Lus10024001.g, Lus10042505.g, Lus10026792.g, Lus10027348.g, Lus10014459.g, Lus10005527.g, Lus10003804.g, Lus10013022.g, Lus10032067.g, Lus10037332.g, Lus10020930.g, Lus10010779.g, Lus10039534.g, Lus10014830.g, Lus10031946.g, Lus10013224.g, Lus10035808.g, Lus10001059.g,
Lus10001834.g, Lus10042323.g, Lus10033140.g, Lus10002720.g, Lus10034177.g, Lus10038848.g, Lus10001183.g, Lus10006245.g, Lus10005649.g, Lus10006061.g, Lus10015914.g, Lus10004805.g, Lus10041157.g, Lus10022405.g, Lus10024320.g, Lus10001269.g, Lus10037818.g, Lus10012484.g, Lus10029894.g, Lus10000854.g, Lus10008303.g, Lus10036198.g, Lus10042221.g, Lus10007247.g, Lus10016556.g,
Lus10012130.g, Lus10007844.g, Lus10022397.g, Lus10023864.g, Lus10025838.g, Lus10043304.g, Lus10003284.g, Lus10012383.g, Lus10036197.g, Lus10006643.g, Lus10007581.g, Lus10029148.g, Lus10012805.g, Lus10040962.g, Lus10002171.g, Lus10030681.g, Lus10004938.g, Lus10026288.g, Lus10000966.g, Lus10012666.g, Lus10019079.g, Lus10041635.g, Lus10000656.g, Lus10040900.g, Lus10012851.g,
Lus10005924.g, Lus10036352.g, Lus10033505.g, Lus10042027.g, Lus10016681.g, Lus10015612.g, Lus10025069.g, Lus10029215.g, Lus10030629.g, Lus10022821.g, Lus10010302.g, Lus10009122.g, Lus10036948.g, Lus10023826.g, Lus10012014.g, Lus10032137.g, Lus10036692.g, Lus10035915.g, Lus10000920.g, Lus10030269.g, Lus10022620.g, Lus10006144.g, Lus10015891.g, Lus10041862.g, Lus10024014.g,
Lus10019754.g, Lus10012470.g, Lus10004646.g, Lus10011902.g, Lus10012471.g, Lus10037742.g, Lus10024189.g, Lus10011975.g, Lus10032513.g, Lus10025139.g, Lus10007441.g, Lus10027089.g, Lus10022339.g, Lus10023775.g, Lus10041755.g, Lus10023095.g, Lus10011321.g, Lus10042284.g, Lus10007270.g, Lus10032934.g, Lus10037399.g, Lus10027834.g, Lus10001516.g, Lus10015540.g, Lus10034499.g,
Lus10027035.g, Lus10017358.g, Lus10037970.g, Lus10005302.g, Lus10004687.g, Lus10003561.g, Lus10029862.g, Lus10019537.g, Lus10013694.g, Lus10007289.g, Lus10039524.g, Lus10031980.g, Lus10036350.g, Lus10021921.g, Lus10005912.g, Lus10002353.g, Lus10016795.g, Lus10005116.g, Lus10009810.g, Lus10025264.g, Lus10036242.g, Lus10031130.g, Lus10028829.g, Lus10022581.g, Lus10030002.g,
Lus10021378.g, Lus10042235.g, Lus10041865.g, Lus10018121.g, Lus10025046.g, Lus10040890.g, Lus10039106.g, Lus10013965.g, Lus10009353.g, Lus10004212.g, Lus10025822.g, Lus10036083.g, Lus10023584.g, Lus10012463.g, Lus10015436.g, Lus10027349.g, Lus10000707.g, Lus10011929.g, Lus10016067.g, Lus10028834.g, Lus10004465.g, Lus10016702.g, Lus10002735.g, Lus10027832.g, Lus10002727.g,
Lus10016911.g, Lus10034891.g, Lus10011240.g, Lus10032660.g, Lus10034450.g, Lus10038996.g, Lus10024487.g, Lus10023089.g, Lus10005733.g, Lus10010830.g, Lus10029179.g, Lus10019474.g, Lus10033465.g, Lus10016363.g, Lus10006162.g, Lus10014460.g, Lus10042734.g, Lus10023823.g, Lus10016176.g, Lus10025567.g, Lus10036559.g, Lus10022176.g, Lus10024625.g, Lus10006722.g, Lus10016094.g,
Lus10001368.g, Lus10012102.g, Lus10022239.g, Lus10031694.g, Lus10012590.g, Lus10005758.g, Lus10030913.g, Lus10027291.g, Lus10033938.g, Lus10037224.g, Lus10002896.g, Lus10001731.g, Lus10007009.g, Lus10006029.g, Lus10012410.g, Lus10026865.g, Lus10023474.g, Lus10019920.g, Lus10040435.g, Lus10042023.g, Lus10016663.g, Lus10022290.g, Lus10043480.g, Lus10011752.g, Lus10000319.g,
Lus10024474.g, Lus10015992.g, Lus10008917.g, Lus10014326.g, Lus10039575.g, Lus10040871.g, Lus10041740.g, Lus10036093.g, Lus10032692.g, Lus10043059.g, Lus10017782.g, Lus10040349.g, Lus10022645.g, Lus10033354.g, Lus10012928.g, Lus10018307.g, Lus10041057.g, Lus10008964.g, Lus10024989.g, Lus10009779.g, Lus10039060.g, Lus10034888.g, Lus10029672.g, Lus10008068.g, Lus10039327.g,
Lus10004617.g, Lus10007799.g, Lus10021741.g, Lus10041552.g, Lus10014019.g, Lus10013952.g, Lus10000896.g, Lus10006145.g, Lus10011153.g, Lus10029360.g, Lus10039337.g, Lus10029591.g, Lus10025251.g, Lus10000461.g, Lus10009362.g, Lus10018887.g, Lus10034119.g, Lus10012421.g, Lus10021764.g, Lus10017049.g, Lus10005698.g, Lus10000405.g, Lus10002360.g, Lus10012375.g, Lus10017563.g,
Lus10015724.g, Lus10001632.g, Lus10003093.g, Lus10006744.g, Lus10023091.g, Lus10022997.g, Lus10007273.g, Lus10011154.g, Lus10020077.g, Lus10040742.g, Lus10004354.g, Lus10032876.g, Lus10027951.g, Lus10013761.g, Lus10028849.g, Lus10029895.g, Lus10021703.g, Lus10039023.g, Lus10028050.g, Lus10022302.g, Lus10021576.g, Lus10011903.g, Lus10033017.g, Lus10004009.g, Lus10006332.g,
Lus10017666.g, Lus10004353.g, Lus10009041.g, Lus10013149.g, Lus10042109.g, Lus10002684.g, Lus10042949.g, Lus10034211.g, Lus10007579.g, Lus10023717.g, Lus10033511.g, Lus10005677.g, Lus10038083.g, Lus10038713.g, Lus10029115.g, Lus10017659.g, Lus10010333.g, Lus10005951.g, Lus10002701.g, Lus10006161.g, Lus10037940.g, Lus10007291.g, Lus10002799.g, Lus10018930.g, Lus10042370.g,
Lus10012594.g, Lus10022185.g, Lus10003258.g, Lus10034525.g, Lus10007681.g, Lus10002228.g, Lus10003406.g, Lus10035121.g, Lus10020172.g, Lus10034296.g, Lus10021358.g, Lus10012546.g, Lus10034607.g, Lus10012094.g, Lus10018532.g, Lus10015826.g, Lus10029755.g, Lus10020469.g, Lus10028127.g, Lus10031406.g, Lus10005400.g, Lus10041030.g, Lus10031039.g, Lus10027122.g, Lus10023504.g,
Lus10032447.g, Lus10034267.g, Lus10039180.g, Lus10029113.g, Lus10033060.g, Lus10041021.g, Lus10008355.g, Lus10002604.g, Lus10011548.g, Lus10005339.g, Lus10041097.g, Lus10040192.g, Lus10007463.g, Lus10037305.g, Lus10038653.g, Lus10020643.g, Lus10004032.g, Lus10038569.g, Lus10014870.g, Lus10008446.g, Lus10020539.g, Lus10041710.g, Lus10014288.g, Lus10002722.g, Lus10004869.g,
Lus10024323.g, Lus10024166.g, Lus10025549.g, Lus10005078.g, Lus10042598.g, Lus10007709.g, Lus10020747.g, Lus10039306.g, Lus10006043.g, Lus10016566.g, Lus10041496.g, Lus10037934.g, Lus10005135.g, Lus10009300.g, Lus10035778.g, Lus10019055.g, Lus10010074.g, Lus10004924.g, Lus10025802.g, Lus10011104.g, Lus10034708.g, Lus10037783.g, Lus10030968.g, Lus10034578.g, Lus10011851.g,
Lus10034837.g, Lus10018789.g, Lus10037982.g, Lus10029152.g, Lus10020309.g, Lus10036470.g, Lus10016091.g, Lus10035246.g, Lus10017487.g, Lus10013296.g, Lus10015986.g, Lus10015761.g, Lus10005512.g, Lus10012321.g, Lus10033611.g, Lus10015929.g, Lus10027274.g, Lus10007358.g, Lus10009733.g, Lus10023883.g, Lus10007217.g, Lus10035860.g, Lus10040660.g, Lus10006836.g, Lus10043075.g,
Lus10026983.g, Lus10026461.g, Lus10027146.g, Lus10017575.g, Lus10015743.g, Lus10002446.g, Lus10001755.g, Lus10011330.g, Lus10018106.g, Lus10011310.g, Lus10002264.g, Lus10017343.g, Lus10008056.g, Lus10033838.g, Lus10020184.g, Lus10012756.g, Lus10013365.g, Lus10016595.g, Lus10005060.g, Lus10029506.g, Lus10011008.g, Lus10019795.g, Lus10021308.g, Lus10014287.g, Lus10013892.g,
Lus10016581.g, Lus10036392.g, Lus10013325.g, Lus10013328.g, Lus10008592.g, Lus10029972.g, Lus10026339.g, Lus10021324.g, Lus10006045.g, Lus10016451.g, Lus10038990.g, Lus10027804.g, Lus10002751.g, Lus10017323.g, Lus10028203.g, Lus10022842.g, Lus10025859.g, Lus10021530.g, Lus10025873.g, Lus10029204.g, Lus10021564.g, Lus10026441.g, Lus10018735.g, Lus10012728.g, Lus10012286.g,
Lus10018206.g, Lus10003445.g, Lus10038936.g, Lus10004420.g, Lus10031621.g, Lus10038247.g, Lus10017857.g, Lus10042879.g, Lus10007668.g, Lus10021216.g, Lus10008609.g, Lus10022341.g, Lus10033760.g, Lus10037819.g, Lus10010731.g, Lus10025199.g, Lus10033383.g, Lus10006219.g, Lus10020612.g, Lus10036534.g, Lus10003782.g, Lus10037074.g, Lus10014919.g, Lus10013049.g, Lus10034379.g,
Lus10005948.g, Lus10017020.g, Lus10023583.g, Lus10040038.g, Lus10017537.g, Lus10037572.g, Lus10006366.g, Lus10035352.g, Lus10040829.g, Lus10024399.g, Lus10012176.g, Lus10023493.g, Lus10001835.g, Lus10036255.g, Lus10016283.g, Lus10018847.g, Lus10030731.g, Lus10001154.g, Lus10029101.g, Lus10009414.g, Lus10033576.g, Lus10004058.g, Lus10027112.g, Lus10025403.g, Lus10002895.g,
Lus10014892.g, Lus10034295.g, Lus10014730.g, Lus10043449.g, Lus10002210.g, Lus10010884.g, Lus10037657.g, Lus10021317.g, Lus10007303.g, Lus10032432.g, Lus10027249.g, Lus10017109.g, Lus10022548.g, Lus10034940.g, Lus10013039.g, Lus10039846.g, Lus10043058.g, Lus10027582.g, Lus10034532.g, Lus10021554.g, Lus10005518.g, Lus10038302.g, Lus10028543.g, Lus10026373.g, Lus10024517.g,
Lus10014262.g, Lus10016299.g, Lus10027669.g, Lus10043219.g, Lus10040040.g, Lus10015760.g, Lus10018696.g, Lus10031823.g, Lus10036499.g, Lus10013311.g, Lus10028744.g, Lus10026312.g, Lus10017097.g, Lus10015606.g, Lus10032507.g, Lus10037804.g, Lus10007648.g, Lus10004165.g, Lus10019130.g, Lus10008213.g, Lus10004944.g, Lus10003619.g, Lus10000507.g, Lus10005593.g, Lus10033975.g,
Lus10032279.g, Lus10041216.g, Lus10037730.g, Lus10022676.g, Lus10023784.g, Lus10025167.g, Lus10039338.g, Lus10014713.g, Lus10000544.g, Lus10003108.g, Lus10040533.g, Lus10005559.g, Lus10015631.g, Lus10028753.g, Lus10025952.g, Lus10028025.g, Lus10012610.g, Lus10035471.g
